L-proline degradation into L-glutamate in Necator americanus

Class: Amino-acid degradation. Proteins placed by automatic annotation (unreviewed entries).

Sub-pathway: L-glutamate from L-proline
Step 2 of 2: L-glutamate gamma-semialdehyde dehydrogenase (EC 1.2.1.88). Genes: NECAME_06032 (W2TYL9)
  L-glutamate 5-semialdehyde + NAD(+) + H2O = L-glutamate + NADH + 2 H(+) [RHEA:30235]
